# Styrene degradation - Sphingobium xenophagum
KEGG pathway shyd00643
Organism: Sphingobium xenophagum (Prokaryotes > Bacteria > Alphaproteobacteria > Sphingobium)
Projected from a reference pathway through KEGG orthologs, so not all of it need apply to this organism.
Class: Metabolism > Xenobiotics biodegradation and metabolism

## Reactions
- Homogentisate => 4-Maleylacetoacetate. Homogentisate + Oxygen <=> 4-Maleylacetoacetate (R02519, EC 1.13.11.5). Catalysed by homogentisate 1,2-dioxygenase: CJD35_07380.
- 4-Maleylacetoacetate <=> 4-Fumarylacetoacetate (R03181, EC 5.2.1.2). Catalysed by maleylacetoacetate isomerase: maiA (CJD35_07960).
- 4-Fumarylacetoacetate => Fumarate + Acetoacetate. Acetoacetate + Fumarate <=> 4-Fumarylacetoacetate + H2O (R01364, EC 3.7.1.2). Catalysed by fumarylacetoacetase: fahA (CJD35_07385).
- 3-Vinylcatechol => 2-Hydroxy-6-oxoocta-2,4,7-trienoate. 3-Vinylcatechol + Oxygen <=> 2-Hydroxy-6-oxoocta-2,4,7-trienoate (R05404, EC 1.13.11.2). Catalysed by catechol 2,3-dioxygenase: CJD35_06520.
- Phenylacetaldehyde => Phenylacetic acid. Phenylacetaldehyde + NAD+ + H2O <=> Phenylacetic acid + NADH + H+ (R02536, EC 1.2.1.39). Catalysed by phenylacetaldehyde dehydrogenase: CJD35_15010, CJD35_16660.
